Path2Models BMID000000141553: Terpenoid backbone biosynthesis
Organism: Thioalkalivibrio sp. (strain K90mix)
18 reactions and 23 genes.
The model assigns no subsystems; reactions are grouped by the KEGG pathway of their KEGG reaction, so a group may be only a fragment of its pathway. Arrows are two-way because the pipeline did not curate directions.

1. 1-Deoxy-D-xylulose-5-phosphate pyruvate-lyase (carboxylating), EC 2.2.1.7
   H(+) + pyruvate + D-glyceraldehyde 3-phosphate <-> CO(2) + 1-deoxy-D-xylulose 5-phosphate(2-)  (intracellular)
   Genes: TK90_0415 or MetaCyc_GH8D_426_MONOMER

2. 1-Deoxy-D-xylulose-5-phosphate isomeroreductase, EC 1.1.1.267
   H(+) + NADPH + 1-deoxy-D-xylulose 5-phosphate(2-) <-> 2-C-methyl-D-erythritol 4-phosphate(2-) + NADP(+)  (intracellular)
   Genes: TK90_1491 or MetaCyc_GH8D_1529_MONOMER

3. CTP: 2-C-Methyl-D-erythritol 4-phosphate cytidylyltransferase, EC 2.7.7.60
   H(+) + diphosphate(3-) + 4-CDP-2-C-methyl-D-erythritol(2-) <-> H(+) + 2-C-methyl-D-erythritol 4-phosphate(2-) + CTP(3-)  (intracellular)
   Genes: TK90_1468 or MetaCyc_GH8D_1506_MONOMER

4. dimethyallyl diphosphate:NADP+ oxidoreductase, EC 1.17.1.2
   Dimethylallyl diphosphate + H2O + NADP(+) <-> H(+) + NADPH + 1-hydroxy-2-methyl-2-(E)-butenyl 4-diphosphate  (intracellular)
   Genes: TK90_2553 or MetaCyc_GH8D_2609_MONOMER

5. (E)-4-hydroxy-3-methylbut-2-en-1-yl-diphosphate:oxidized ferredoxin oxidoreductase (hydrating), EC 1.17.7.1
   H(+) + 2-C-methyl-D-erythritol 2,4-cyclic diphosphate(2-) + 2 reduced ferredoxin <-> 2 oxidized ferredoxin + H2O + 1-hydroxy-2-methyl-2-(E)-butenyl 4-diphosphate  (intracellular)
   Genes: TK90_0582 or MetaCyc_GH8D_598_MONOMER

6. R08210, EC 1.17.1.2
   Dimethylallyl diphosphate + H2O + NAD(+) <-> H(+) + NADH(2-) + 1-hydroxy-2-methyl-2-(E)-butenyl 4-diphosphate  (intracellular)
   Genes: TK90_2553

7. isopentenyl-diphosphate:NAD(P)+ oxidoreductase, EC 1.17.1.2
   H2O + NADP(+) + Isopentenyl diphosphate <-> H(+) + NADPH + 1-hydroxy-2-methyl-2-(E)-butenyl 4-diphosphate  (intracellular)
   Genes: TK90_2553 or MetaCyc_GH8D_2609_MONOMER

8. isopentenyl-diphosphate:NAD+ oxidoreductase, EC 1.17.1.2
   H2O + NAD(+) + Isopentenyl diphosphate <-> H(+) + NADH(2-) + 1-hydroxy-2-methyl-2-(E)-butenyl 4-diphosphate  (intracellular)
   Genes: TK90_2553

9. geranylgeranyl reductase, EC 1.3.1.83
   H(+) + Geranylgeranyl diphosphate + 3 NADPH <-> 3 NADP(+) + Phytyl diphosphate  (intracellular)
   Genes: MetaCyc_GH8D_663_MONOMER

10. ATP:4-(Cytidine 5'-diphospho)-2-C-methyl-D-erythritol 2-phosphotransferase, EC 2.7.1.148
   H(+) + 4-CDP-2-C-methyl-D-erythritol 2-phosphate + ADP <-> 4-CDP-2-C-methyl-D-erythritol(2-) + ATP  (intracellular)
   Genes: TK90_0344 or MetaCyc_GH8D_346_MONOMER

11. 2-Phospho-4-(cytidine 5'-diphospho)-2-C-methyl-D-erythritol CMP-lyase (cyclizing), EC 4.6.1.12
   4-CDP-2-C-methyl-D-erythritol 2-phosphate <-> 2-C-methyl-D-erythritol 2,4-cyclic diphosphate(2-) + CMP  (intracellular)
   Genes: TK90_1467 or MetaCyc_GH8D_1505_MONOMER

12. Isopentenyl-diphosphate delta3-delta2-isomerase, EC 5.3.3.2
   Dimethylallyl diphosphate <-> Isopentenyl diphosphate  (intracellular)

13. GPPSYN-RXN, EC 2.5.1.1, 2.5.1.10, 2.5.1.29
   Dimethylallyl diphosphate + Isopentenyl diphosphate <-> Geranyl diphosphate + diphosphate(3-)  (intracellular)
   Genes: TK90_0416

14. Geranyl-diphosphate:isopentenyl-diphosphate geranyltrans-transferase, EC 2.5.1.1, 2.5.1.10, 2.5.1.29
   Geranyl diphosphate + Isopentenyl diphosphate <-> diphosphate(3-) + Farnesyl diphosphate  (intracellular)
   Genes: TK90_0416

15. (2E,6E)-farnesyl-diphosphate:isopentenyl-diphosphate cistransferase (adding 8 isopentenyl units), EC 2.5.1.31
   Farnesyl diphosphate + 8 Isopentenyl diphosphate <-> 8 diphosphate(3-) + Undecaprenyl diphosphate  (intracellular)
   Genes: TK90_1493 or MetaCyc_GH8D_2753_MONOMER or MetaCyc_GH8D_1531_MONOMER

16. trans,trans-Farnesyl-diphosphate:isopentenyl-diphosphate farnesyltranstransferase, EC 2.5.1.29
   Farnesyl diphosphate + Isopentenyl diphosphate <-> diphosphate(3-) + Geranylgeranyl diphosphate  (intracellular)
   Genes: TK90_0416

17. (2E,6E)-farnesyl-diphosphate:isopentenyl-diphosphate farnesyltranstransferase (adding 4 isopentenyl units), EC 2.5.1.30
   Farnesyl diphosphate + 4 Isopentenyl diphosphate <-> 4 diphosphate(3-) + all-trans-Heptaprenyl diphosphate  (intracellular)
   Genes: TK90_2404 or MetaCyc_GH8D_2457_MONOMER or MetaCyc_GH8D_2051_MONOMER

18. (2E,6E)-farnesyl-diphosphate:isopentenyl-diphosphate farnesyltranstransferase (adding 5 isopentenyl units), EC 2.5.1.90
   Farnesyl diphosphate + 5 Isopentenyl diphosphate <-> 5 diphosphate(3-) + all-trans-Octaprenyl diphosphate  (intracellular)
   Genes: TK90_2004